Organism: Melittangium boletus DSM 14713. Proteins placed by automatic annotation (unreviewed entries).

Sub-pathway: UDP-N-acetyl-alpha-D-glucosamine from N-acetyl-alpha-D-glucosamine 1-phosphate
Step 1 of 1: UDP-N-acetylglucosamine diphosphorylase (EC 2.7.7.23); glucosamine-1-phosphate N-acetyltransferase (EC 2.3.1.157). Genes: glmU (MEBOL_004892, A0A250IHY2)
  N-acetyl-alpha-D-glucosamine 1-phosphate + UTP + H(+) = UDP-N-acetyl-alpha-D-glucosamine + diphosphate [RHEA:13509]
  alpha-D-glucosamine 1-phosphate + acetyl-CoA = N-acetyl-alpha-D-glucosamine 1-phosphate + CoA + H(+) [RHEA:13725]

Pathway: UDP-N-acetyl-alpha-D-glucosamine biosynthesis (nucleotide-sugar biosynthesis) in Melittangium boletus DSM 14713.
